Organism: Eucalyptus grandis
Source: MapMan bin assignment (PLAZA 5.0)

Subunit alpha (2):
- LOC104438199 (mitochondrial-processing peptidase subunit alpha)
- LOC104449928 (mitochondrial-processing peptidase subunit alpha)

Subunit beta (1):
LOC104456044

MapMan bin: Cellular respiration > oxidative phosphorylation > cytochrome c reductase complex > peptidase component MPP heterodimer
Identifier: 2.4.3.3
Parent bin: Cellular respiration > oxidative phosphorylation > cytochrome c reductase complex
Child terms with annotated genes: Cellular respiration > oxidative phosphorylation > cytochrome c reductase complex > peptidase component MPP heterodimer > subunit alpha (2); Cellular respiration > oxidative phosphorylation > cytochrome c reductase complex > peptidase component MPP heterodimer > subunit beta (1)
